Ascorbate and aldarate metabolism in Brevibacillus borstelensis AK1
Subsystem of AGORA2 Brevibacillus borstelensis AK1, a genome-scale metabolic model of Brevibacillus borstelensis AK1, version 2.01. It holds 3 reactions and 3 genes.

- D-Galactarate => 5-Dehydro-4-deoxy-D-glucarate + H2O in the cytosol. galactarate dehydratase (EC 4.2.1.42), encoded by g.31926.CDS.1557 or g.31926.CDS.4119.
- L-ascorbate + H+ <=> L-xylo-Hexulonolactone in the cytosol. L-gulono-1,4-lactone oxidase (EC 1.1.3.8), encoded by g.31926.CDS.2041.
- L-gulono-1,4-lactone + O2 => Hydrogen peroxide + L-xylo-Hexulonolactone in the cytosol. L-gulono-1,4-lactone oxidase (EC 1.1.3.8), encoded by g.31926.CDS.2041.

Genes: g.31926.CDS.1557, g.31926.CDS.4119, g.31926.CDS.2041